Organism: Sus scrofa

Inferred computationally, by protein orthology, from the curated human pathway; names of forms and residue numbers follow that pathway's proteins.

Steps (the source gives no order):

Step 1: IP6 transports from the cytosol to the nucleus
Inputs: IP6 [cytosol]
Outputs: IP6 [nucleoplasm]
Catalyst: Nuclear Pore Complex (NPC) [nuclear envelope], narrow pore channel activity
Where:
  IP6 = myo-inositol hexakisphosphate(12-)
  Nuclear Pore Complex (NPC) = complex of 8 NUP98-4, 32 NDC1, 8 NUP214, 8 RANBP2 (RGPD4), 32 Nup62 Complex, 16 SEH1L-2, 48 RAE1, 32 Nup93 complex, 8 AAAS(1-546), 32 Nup107-160 complex, 32 NUP50, 16 NUP42, 16 NUP188, 8 NUP153, 32 NUP88, 16 NUP210, 16 POM121, 16 TPR
  Nup62 Complex = complex of NUP54, NUP58-1, NUP62
  Nup93 complex = complex of NUP93, NUP205, NUP35, NUP155
  Nup107-160 complex = complex of NUP160, NUP85, NUP133, NUP98-5, NUP37, NUP43, SEC13, NUP107, SEH1L-1
  POM121 = any of Homologues of POM121, POM121C(1-1229)
  Homologues of POM121 = any of POM121C(1-1249), NPAP1, A0A8W4F7V8, A0A8W4FF30, LOC110258677, A0A8W4FJ50, LOC100627016, F1SRM6
References, PMID: 11502751
Follows, from another pathway: I(1,3,4,5,6)P5 is phosphorylated to IP6 by IPPK in the cytosol; 5-PP-IP5 is dephosphorylated to IP6 by NUDT(1) in the cytosol; 1/3 PP-IP5 is dephosphorylated to IP6 by NUDT(1) in the cytosol
Leads on, in another pathway, to: IP6 is phosphorylated to 5-PP-IP5 by IP6K1/2 in the nucleus

Step 2: 1/3-PP-IP5 transports from the cytosol to the nucleus
Inputs: 1/3-PP-IP5 [cytosol]
Outputs: 1/3-PP-IP5 [nucleoplasm]
Catalyst: Nuclear Pore Complex (NPC) [nuclear envelope], narrow pore channel activity
Where:
  1/3-PP-IP5 = any of 1-PP-IP5, 3-PP-IP5
  1-PP-IP5 = 1-diphospho-1D-myo-inositol 2,3,4,5,6-pentakisphosphate(13-)
  3-PP-IP5 = 3-diphospho-1D-myo-inositol 1,2,4,5,6-pentakisphosphate(13-)
References, PMID: 11502751, 17412958
Follows, from another pathway: IP6 is phosphorylated to 1-PP-IP5 by PPIP5K1/2 in the cytosol; (PP)2-IP4 is dephosphorylated to 1/3-PP-IP5 by NUDT(1) in the cytosol
Leads on, in another pathway, to: 1-PP-IP5 is phosphorylated to 1,5-(PP)2-IP4 by IP6K1/2 in the nucleus

Participating genes (36): A0A8W4F7V8, A0A8W4FF30, A0A8W4FJ50, AAAS, F1SRM6, LOC100627016, LOC110258677, NDC1, NPAP1, NUP107, NUP133, NUP153, NUP155, NUP160, NUP188, NUP205, NUP210, NUP214, NUP35, NUP37, NUP42, NUP43, NUP50, NUP54, NUP58, NUP62, NUP85, NUP88, NUP93, NUP98, POM121C, RAE1, RGPD4, SEC13, SEH1L, TPR

Name of the pathway: IP6 and IP7 transport between cytosol and nucleus
Reactome R-SSC-1855229; GO: myo-inositol phosphate transport (GO:0033271)

Parent pathway: Inositol phosphate metabolism

References, PMID: 11502751, 17412958